D-Amino acid metabolism - Serinus canaria (common canary)
KEGG pathway scan00470
Organism: Serinus canaria (common canary) (Eukaryotes > Animals > Birds > Passeriformes)
Derived from the reference map by orthology, which does not show that the pathway is active here.
Class: Metabolism > Metabolism of other amino acids

[Reactions]
  cis-4-Hydroxy-D-proline => 1-Pyrroline-4-hydroxy-2-carboxylate. cis-4-Hydroxy-D-proline + Oxygen <=> 1-Pyrroline-4-hydroxy-2-carboxylate + Hydrogen peroxide (R04221, EC 1.4.3.3). Catalysed by D-amino-acid oxidase: DAO (103818128).
  D-Ornithine => 5-Amino-2-oxopentanoic acid. D-Ornithine + H2O + Oxygen <=> 5-Amino-2-oxopentanoic acid + Ammonia + Hydrogen peroxide (R02457, EC 1.4.3.3). Catalysed by D-amino-acid oxidase: DAO.
  D-Arginine => 5-Guanidino-2-oxopentanoate. D-Arginine + H2O + Oxygen <=> 5-Guanidino-2-oxopentanoate + Ammonia + Hydrogen peroxide (R02923, EC 1.4.3.3). Catalysed by D-amino-acid oxidase: DAO.
  D-Glutamine => D-Glutamate. D-Glutamine + H2O <=> D-Glutamate + Ammonia (R01579, EC 3.5.1.2). Catalysed by glutaminase: GLS (103814540).
  D-Glutamate => 5-Oxo-D-proline. D-Glutamate <=> 5-Oxo-D-proline + H2O (R01583, EC 4.2.1.48). Catalysed by D-glutamate cyclase: DGLUCY (103826477).
  L-Serine <=> D-Serine (R00589, EC 5.1.1.18). Catalysed by serine racemase: SRR (103820216).
  D-Serine <=> Pyruvate. D-Serine <=> Pyruvate + Ammonia (R00221, EC 4.3.1.18). Catalysed by D-serine ammonia-lyase: 103813036.
  D-Proline => 1-Pyrroline-2-carboxylate. D-Proline + Oxygen <=> 1-Pyrroline-2-carboxylate + Hydrogen peroxide (R02894, EC 1.4.3.3). Catalysed by D-amino-acid oxidase: DAO.

[Compounds on the reference map, across all species]
Pyruvate; L-Glutamate; 2-Oxoglutarate; Oxaloacetate; Glycine; L-Alanine; L-Lysine; L-Aspartate; L-Arginine; L-Glutamine; L-Serine; L-Methionine; L-Ornithine; L-Phenylalanine; Acetaldehyde; L-Cysteine; D-Alanine; Putrescine; L-Histidine; L-Proline; Phenylpyruvate; L-Threonine; D-Glutamate; D-Aspartate; 5-Aminopentanoate; 2,5-Dioxopentanoate; D-Ornithine; N-Acetyl-L-glutamate; LL-2,6-Diaminoheptanedioate; meso-2,6-Diaminoheptanedioate; UDP-N-acetylmuramoyl-L-alanyl-D-glutamate; D-Lysine; D-Serine; D-Proline; D-Arginine; D-Cysteine; D-Glutamine; D-Threonine; D-Methionine; D-Alanyl-D-alanine; 5-Amino-2-oxopentanoic acid; Hydroxyproline; 4-Methylthio-2-oxobutanoic acid; Bacitracin; Cadaverine; D-Lombricine; 5-Oxo-D-proline; D-Phenylalanine; N-Phospho-D-lombricine; 6-Amino-2-oxohexanoate; 2-Amino-4-oxopentanoic acid; cis-4-Hydroxy-D-proline; 1-Pyrroline-2-carboxylate; 5-Guanidino-2-oxopentanoate; 5-D-Glutamyl-D-glutamyl-peptide; (2R,4S)-2,4-Diaminopentanoate; O-D-Alanyl-poly(ribitol phosphate); 1-Pyrroline-4-hydroxy-2-carboxylate; D-Alanyl-alanyl-poly(glycerolphosphate); (2R,5S)-2,5-Diaminohexanoate; N-Acetyl-D-phenylalanine; 2-Amino-5-oxohexanoate; Linatine; 2-Oxo-4-hydroxy-5-aminovalerate; Pyrrole-2-carboxylate; D-Histidine; Staphylopine; (2S)-2-Amino-4-{[(1R)-1-carboxy-2-(1H-imidazol-4-yl)ethyl]amino}butanoate; N-Acetyl-D-glutamate

[Related pathways]
  Glycolysis / Gluconeogenesis; Citrate cycle (TCA cycle); Alanine, aspartate and glutamate metabolism; Glycine, serine and threonine metabolism; Cysteine and methionine metabolism; Lysine degradation; Arginine and proline metabolism; Histidine metabolism; Phenylalanine metabolism; Pyruvate metabolism
